# Protein modification > glycosylation > N-linked glycosylation > dolichol-phosphate-linked oligosaccharide precursor assembly > ALG13-ALG14 UDP-N-acetylglucosamine transferase heterodimer

Organism: Elaeis guineensis
Source: MapMan bin assignment (PLAZA 5.0)

Protein modification > glycosylation > N-linked glycosylation > dolichol-phosphate-linked oligosaccharide precursor assembly > ALG13-ALG14 UDP-N-acetylglucosamine transferase heterodimer > catalytic component ALG13 (1):
- p5.00_sc00077_p0029

Protein modification > glycosylation > N-linked glycosylation > dolichol-phosphate-linked oligosaccharide precursor assembly > ALG13-ALG14 UDP-N-acetylglucosamine transferase heterodimer > membrane-anchor component ALG14 (3):
p5.00_sc00013_p0119, p5.00_sc00013_p0120, p5.00_sc00122_p0014

Identifier: 18.1.1.4.2
Parent bin: Protein modification > glycosylation > N-linked glycosylation > dolichol-phosphate-linked oligosaccharide precursor assembly
Child terms with annotated genes: Protein modification > glycosylation > N-linked glycosylation > dolichol-phosphate-linked oligosaccharide precursor assembly > ALG13-ALG14 UDP-N-acetylglucosamine transferase heterodimer > catalytic component ALG13 (1); Protein modification > glycosylation > N-linked glycosylation > dolichol-phosphate-linked oligosaccharide precursor assembly > ALG13-ALG14 UDP-N-acetylglucosamine transferase heterodimer > membrane-anchor component ALG14 (3)
